A KEGG organism pathway
Organism: Candidatus Sulfidibacterium hydrothermale (Prokaryotes > Bacteria > Bacteroidota > Sulfidibacterium)
Projected from a reference pathway through KEGG orthologs, so not all of it need apply to this organism.

## Reaction sequence 1
1) Acetyl-CoA + Oxaloacetate <=> Citrate. Citrate + CoA <=> Acetyl-CoA + H2O + Oxaloacetate (R00351, EC 2.3.3.1). Catalysed by citrate synthase: LA303_03475.
2) Citrate <=> Isocitrate. Citrate <=> cis-Aconitate + H2O (R01325, EC 4.2.1.3). Catalysed by aconitate hydratase: LA303_07310. Then: Isocitrate <=> cis-Aconitate + H2O (R01900, EC 4.2.1.3). Catalysed by aconitate hydratase: LA303_07310. Alternatively: Citrate <=> Isocitrate (R01324, EC 4.2.1.3). Catalysed by aconitate hydratase: LA303_07310.
3) Isocitrate => 2-Oxoglutarate. Isocitrate + NADP+ <=> Oxalosuccinate + NADPH + H+ (R01899, EC 1.1.1.42). Catalysed by isocitrate dehydrogenase: LA303_03470. Then: Oxalosuccinate <=> 2-Oxoglutarate + CO2 (R00268, EC 1.1.1.42). Catalysed by isocitrate dehydrogenase: LA303_03470. Alternatively: Isocitrate + NADP+ <=> 2-Oxoglutarate + CO2 + NADPH + H+ (R00267, EC 1.1.1.42). Catalysed by isocitrate dehydrogenase: LA303_03470.
4) 2-Oxoglutarate + Enzyme N6-(lipoyl)lysine => [Dihydrolipoyllysine-residue succinyltransferase] S-succinyldihydrolipoyllysine. 2-Oxoglutarate + Thiamin diphosphate <=> 3-Carboxy-1-hydroxypropyl-ThPP + CO2 (R00621, EC 1.2.4.2). Catalysed by 2-oxoglutarate dehydrogenase E1 component: LA303_11855. Then: 3-Carboxy-1-hydroxypropyl-ThPP + Enzyme N6-(lipoyl)lysine <=> [Dihydrolipoyllysine-residue succinyltransferase] S-succinyldihydrolipoyllysine + Thiamin diphosphate (R03316, EC 1.2.4.2). Catalysed by 2-oxoglutarate dehydrogenase E1 component: LA303_11855. Alternatively: 2-Oxoglutarate + Enzyme N6-(lipoyl)lysine <=> [Dihydrolipoyllysine-residue succinyltransferase] S-succinyldihydrolipoyllysine + CO2 (R01700, EC 1.2.4.2). Catalysed by 2-oxoglutarate dehydrogenase E1 component: LA303_11855.
5) [Dihydrolipoyllysine-residue succinyltransferase] S-succinyldihydrolipoyllysine <=> Succinyl-CoA + Enzyme N6-(dihydrolipoyl)lysine. Succinyl-CoA + Enzyme N6-(dihydrolipoyl)lysine <=> CoA + [Dihydrolipoyllysine-residue succinyltransferase] S-succinyldihydrolipoyllysine (R02570, EC 2.3.1.61). Catalysed by 2-oxoglutarate dehydrogenase E2 component (dihydrolipoamide succinyltransferase): LA303_05775, odhB (LA303_11850).
6) Enzyme N6-(dihydrolipoyl)lysine <=> Enzyme N6-(lipoyl)lysine. Enzyme N6-(dihydrolipoyl)lysine + NAD+ <=> Enzyme N6-(lipoyl)lysine + NADH + H+ (R07618, EC 1.8.1.4). Catalysed by dihydrolipoyl dehydrogenase: lpdA (LA303_06250).
  Alternative to steps 4-5: 2-Oxoglutarate <=> Succinyl-CoA. 2 Reduced ferredoxin + Succinyl-CoA + CO2 + 2 H+ <=> 2 Oxidized ferredoxin + 2-Oxoglutarate + CoA (R01197, EC 1.2.7.11, 1.2.7.3). Catalysed by 2-oxoglutarate/2-oxoacid ferredoxin oxidoreductase subunit alpha: LA303_03210, LA303_06150; 2-oxoglutarate/2-oxoacid ferredoxin oxidoreductase subunit beta: LA303_03205, LA303_06145; 2-oxoglutarate ferredoxin oxidoreductase subunit delta: LA303_06155; 2-oxoglutarate ferredoxin oxidoreductase subunit gamma: LA303_06140.
7) Succinyl-CoA <=> Succinate. ATP + Succinate + CoA <=> ADP + Orthophosphate + Succinyl-CoA (R00405, EC 6.2.1.5). Catalysed by succinyl-CoA synthetase alpha subunit: sucD (LA303_08820); succinyl-CoA synthetase beta subunit: sucC (LA303_09450).
8) Succinate <=> Fumarate. Quinone + Succinate <=> Hydroquinone + Fumarate (R02164, EC 1.3.5.1). Catalysed by succinate dehydrogenase flavoprotein subunit: LA303_04885; succinate dehydrogenase iron-sulfur subunit: LA303_04890; succinate dehydrogenase cytochrome b subunit: LA303_04880.
9) Fumarate <=> (S)-Malate. (S)-Malate <=> Fumarate + H2O (R01082, EC 4.2.1.2). Catalysed by fumarate hydratase, class II: fumC (LA303_05405).
10) (S)-Malate <=> Oxaloacetate. (S)-Malate + NAD+ <=> Oxaloacetate + NADH + H+ (R00342, EC 1.1.1.37). Catalysed by malate dehydrogenase: mdh (LA303_05945).

## Further reactions
  Pyruvate <=> Acetyl-CoA. 2 Reduced ferredoxin + Acetyl-CoA + CO2 + 2 H+ <=> 2 Oxidized ferredoxin + Pyruvate + CoA (R01196, EC 1.2.7.1, 1.2.7.11). Catalysed by 2-oxoglutarate/2-oxoacid ferredoxin oxidoreductase subunit alpha: LA303_03210, LA303_06150; 2-oxoglutarate/2-oxoacid ferredoxin oxidoreductase subunit beta: LA303_03205, LA303_06145; pyruvate-ferredoxin/flavodoxin oxidoreductase: nifJ (LA303_02700).
  Oxaloacetate => Phosphoenolpyruvate. ATP + Oxaloacetate <=> ADP + Phosphoenolpyruvate + CO2 (R00341, EC 4.1.1.49). Catalysed by phosphoenolpyruvate carboxykinase (ATP): pckA (LA303_10875).

This pathway is Citrate cycle (TCA cycle) - Candidatus Sulfidibacterium hydrothermale.
KEGG pathway shyr00020
Class: Metabolism > Carbohydrate metabolism

The citrate cycle (TCA cycle, Krebs cycle) is an important aerobic pathway for the final steps of the oxidation of carbohydrates and fatty acids. The cycle starts with acetyl-CoA, the activated form of acetate, derived from glycolysis and pyruvate oxidation for carbohydrates and from beta oxidation of fatty acids. The two-carbon acetyl group in acetyl-CoA is transferred to the four-carbon compound of oxaloacetate to form the six-carbon compound of citrate. In a series of reactions two carbons in citrate are oxidized to CO2 and the reaction pathway supplies NADH for use in the oxidative phosphorylation and other metabolic processes. The pathway also supplies important precursor metabolites including 2-oxoglutarate. At the end of the cycle the remaining four-carbon part is transformed back to oxaloacetate. According to the genome sequence data, many organisms seem to lack genes for the full cycle, but contain genes for specific segments.

## Modules complete in this genome
  Citrate cycle, first carbon oxidation, oxaloacetate => 2-oxoglutarate (M00010)
  Citrate cycle, second carbon oxidation, 2-oxoglutarate => oxaloacetate (M00011)
  Gluconeogenesis, oxaloacetate => fructose-6P (M00003)
  Citrate cycle (TCA cycle, Krebs cycle) (M00009)
  Pyruvate oxidation, pyruvate => acetyl-CoA (M00307)
